Pathway: Cobalamin transport and metabolism - Halanaerobium hydrogeniformans
KEGG pathway has04980
Organism: Halanaerobium hydrogeniformans (Prokaryotes > Bacteria > Clostridia > Halanaerobium)
Derived from the reference map by orthology, which does not show that the pathway is active here.
Class: Organismal Systems > Digestive system

Interactions and regulation (reference wiring, genes placed by orthology)
Key: -> activation, -| inhibition, => induced expression, =| repressed expression, --- binding, -+- dissociation, ..> indirect effect, -/- lost interaction, ... state change.
Halsa_0994 [MMAB] -> Cob(II)alamin (binding/association)

Genes
Halsa_0994: ATP/cobalamin adenosyltransferase [K00798; EC 2.5.1.17]
Halsa_1709: homocysteine S-methyltransferase [K00548; EC 2.1.1.13]
